Tetrahydrofolate biosynthesis in Xanthomonas hortorum pv. vitians

Class: Cofactor biosynthesis. Proteins placed by automatic annotation (unreviewed entries).

Sub-pathway: 2-amino-4-hydroxy-6-hydroxymethyl-7,8-dihydropteridine diphosphate from 7,8-dihydroneopterin triphosphate
Step 3 of 4: dihydroneopterin aldolase (EC 4.1.2.25); 7,8-dihydroneopterin epimerase (EC 5.1.99.8). Genes: folB (CFBP498_11950, A0A6V7CBU2)
  7,8-dihydroneopterin = 6-hydroxymethyl-7,8-dihydropterin + glycolaldehyde [RHEA:10540]
  7,8-dihydroneopterin = 7,8-dihydromonapterin [RHEA:45328]

Sub-pathway: 7,8-dihydrofolate from 2-amino-4-hydroxy-6-hydroxymethyl-7,8-dihydropteridine diphosphate and 4-aminobenzoate
Step 1 of 2: dihydropteroate synthase (EC 2.5.1.15). Genes: folP (CFBP498_35120, A0A6V7EFC6)
  (7,8-dihydropterin-6-yl)methyl diphosphate + 4-aminobenzoate = 7,8-dihydropteroate + diphosphate [RHEA:19949]
Step 2 of 2: tetrahydrofolate synthase (EC 6.3.2.17); dihydrofolate synthase (EC 6.3.2.12). Genes: folC (CFBP498_18270, A0A6V7CYD3)
  (6S)-5,6,7,8-tetrahydrofolyl-(gamma-L-Glu)(n) + L-glutamate + ATP = (6S)-5,6,7,8-tetrahydrofolyl-(gamma-L-Glu)(n+1) + ADP + phosphate + H(+) [RHEA:10580]
  7,8-dihydropteroate + L-glutamate + ATP = 7,8-dihydrofolate + ADP + phosphate + H(+) [RHEA:23584]
  (6R)-5,10-methylenetetrahydrofolyl-(gamma-L-Glu)(n) + L-glutamate + ATP = (6R)-5,10-methylenetetrahydrofolyl-(gamma-L-Glu)(n+1) + ADP + phosphate + H(+) [RHEA:51912]
  10-formyltetrahydrofolyl-(gamma-L-Glu)(n) + L-glutamate + ATP = 10-formyltetrahydrofolyl-(gamma-L-Glu)(n+1) + ADP + phosphate + H(+) [RHEA:51904]

Sub-pathway: 5,6,7,8-tetrahydrofolate from 7,8-dihydrofolate
Step 1 of 1: dihydrofolate reductase (EC 1.5.1.3). Genes: dhfrIII (CFBP498_16620, A0A6V7CSN6)
  (6S)-5,6,7,8-tetrahydrofolate + NADP(+) = 7,8-dihydrofolate + NADPH + H(+) [RHEA:15009]

Not placed at a step:
Other members. Genes: folK (CFBP498_34610, A0A6V7EE40), CFBP498_46930 (A0A6V7FCB4)
